Pathway: Protein processing in endoplasmic reticulum - Mycobacterium simiae
KEGG pathway msim04141
Organism: Mycobacterium simiae (Prokaryotes > Bacteria > Actinomycetota > Mycobacterium)
Derived from the reference map by orthology, which does not show that the pathway is active here.
Class: Genetic Information Processing > Folding, sorting and degradation

Genes:
* htpG (MSIM_44240): chaperone protein HtpG [K04079]
* hsp18 (MSIM_11740): 18 kDa antigen [K13993]
* hsp (MSIM_20130): heat-shock protein Hsp20 [K13993]
* MSIM_23940: 18 kDa antigen (HSP 16.7) [K13993]
